Isopentenyl diphosphate biosynthesis via mevalonate pathway in Bagarius yarrelli

Class: Isoprenoid biosynthesis. Proteins placed by automatic annotation (unreviewed entries).

Sub-pathway: isopentenyl diphosphate from (R)-mevalonate
Step 1 of 3: mevalonate kinase (EC 2.7.1.36). Genes: Baya_10943 (A0A556V0X7)
  (R)-mevalonate + ATP = (R)-5-phosphomevalonate + ADP + H(+) [RHEA:17065]
Step 2 of 3: phosphomevalonate kinase (EC 2.7.4.2). Genes: Baya_9250 (A0A556U6E9)
  (R)-5-phosphomevalonate + ATP = (R)-5-diphosphomevalonate + ADP [RHEA:16341]
